Clusters of the STRING functional association network
Organism: Oryza nivara

Mixed, incl. Stomagen, and Aluminum-activated malate transporter: A0A0E0FJF8, A0A0E0FLW9, A0A0E0FXI3, A0A0E0GVB1, A0A0E0H1V4, A0A0E0HMP9, A0A0E0HVS6, A0A0E0I4L1, A0A0E0I4M7, A0A0E0I4U2, A0A0E0ICZ2, A0A0E0IET2, A0A0E0IGY1, A0A0E0ISJ0, A0A0E0IWU0, A0A0E0IZ12, A0A0E0JAP0
Mixed, incl. Stomagen, and Dirigent-like protein: A0A0E0FJF8, A0A0E0FLW9, A0A0E0H1V4, A0A0E0HMP9, A0A0E0HVS6, A0A0E0I4L1, A0A0E0I4U2, A0A0E0IET2, A0A0E0ISJ0, A0A0E0IWU0, A0A0E0IZ12
Mixed, incl. Stomagen, and Heavy metal-associated isoprenylated plant protein 1/3/5/6: A0A0E0FJF8, A0A0E0HMP9, A0A0E0I4L1, A0A0E0IET2, A0A0E0ISJ0
Mixed, incl. Protein of unknown function DUF1262, and LURP-one-related superfamily: A0A0E0FIL5, A0A0E0FYE3, A0A0E0GM94, A0A0E0GQU9, A0A0E0HD23, A0A0E0HGS4, A0A0E0HH51, A0A0E0HWR5, A0A0E0I618, A0A0E0I645, A0A0E0IAS6, A0A0E0IBR9, A0A0E0IBS0, A0A0E0IBS2, A0A0E0IBS4, A0A0E0IBS6, A0A0E0IHA4, A0A0E0IJ65, A0A0E0IN03
Mixed, incl. Protein of unknown function (DUF1262), and Fusaric acid resistance protein-like: A0A0E0FIL5, A0A0E0FYE3, A0A0E0HH51, A0A0E0HWR5, A0A0E0IBS0, A0A0E0IN03
Mixed, incl. Protein of unknown function (DUF1262), and Guanine nucleotide-binding protein subunit gamma 1/2: A0A0E0GQU9, A0A0E0I618, A0A0E0I645, A0A0E0IBS4, A0A0E0IBS6, A0A0E0IJ65
Mixed, incl. Terpene synthase, N-terminal domain, and Protein of unknown function DUF2921: A0A0E0FH21, A0A0E0FHW9, A0A0E0FNJ3, A0A0E0FY58, A0A0E0G500, A0A0E0G8I5, A0A0E0G9S5, A0A0E0GBN5, A0A0E0GBV9, A0A0E0GEN2, A0A0E0GMD4, A0A0E0GMD5, A0A0E0GMM2, A0A0E0GMM4, A0A0E0GMM5, A0A0E0GMP3, A0A0E0GMP5, A0A0E0GRM8, A0A0E0GWK7, A0A0E0GX38, A0A0E0GY68, A0A0E0GZ99, A0A0E0GZA1, A0A0E0GZA2, A0A0E0GZA5, A0A0E0GZA7, A0A0E0GZA8, A0A0E0H0K0, A0A0E0H2T1, A0A0E0H3U9, A0A0E0H4T4, A0A0E0H514, A0A0E0H5V6, A0A0E0H646, A0A0E0H9Y7, A0A0E0HCB2, A0A0E0HD59, A0A0E0HI12, A0A0E0HMB3, A0A0E0HMB4, A0A0E0HMB5, A0A0E0HMC7, A0A0E0HS81, A0A0E0HSB2, A0A0E0HSH1, A0A0E0HSP4, A0A0E0HU68, A0A0E0I277, A0A0E0I755, A0A0E0I863, A0A0E0IA21, A0A0E0IGS7, A0A0E0IK66, A0A0E0ILR8, A0A0E0INU0, A0A0E0INX1, A0A0E0ITU4, A0A0E0J445, A0A0E0J4W8, A0A0E0JCE2
Mixed, incl. Terpene synthase, N-terminal domain, and Protein of unknown function DUF2921: A0A0E0FH21, A0A0E0FHW9, A0A0E0FNJ3, A0A0E0FY58, A0A0E0G500, A0A0E0G8I5, A0A0E0G9S5, A0A0E0GBN5, A0A0E0GMD4, A0A0E0GMD5, A0A0E0GMM4, A0A0E0GMM5, A0A0E0GMP3, A0A0E0GRM8, A0A0E0GWK7, A0A0E0GX38, A0A0E0GZ99, A0A0E0GZA1, A0A0E0GZA2, A0A0E0GZA5, A0A0E0GZA7, A0A0E0GZA8, A0A0E0H0K0, A0A0E0H2T1, A0A0E0H3U9, A0A0E0H514, A0A0E0H646, A0A0E0H9Y7, A0A0E0HD59, A0A0E0HMB3, A0A0E0HMB4, A0A0E0HMB5, A0A0E0HMC7, A0A0E0HSB2, A0A0E0HSH1, A0A0E0HU68, A0A0E0I755, A0A0E0I863, A0A0E0IA21, A0A0E0IK66, A0A0E0INU0, A0A0E0INX1, A0A0E0ITU4, A0A0E0J445, A0A0E0JCE2
Mixed, incl. Terpene cyclases, class 1, plant, and Protein of unknown function DUF2921: A0A0E0FH21, A0A0E0FHW9, A0A0E0FNJ3, A0A0E0FY58, A0A0E0G500, A0A0E0G8I5, A0A0E0G9S5, A0A0E0GBN5, A0A0E0GMD5, A0A0E0GMM5, A0A0E0GMP3, A0A0E0GRM8, A0A0E0GWK7, A0A0E0GZ99, A0A0E0GZA1, A0A0E0GZA2, A0A0E0GZA5, A0A0E0GZA7, A0A0E0GZA8, A0A0E0H0K0, A0A0E0H2T1, A0A0E0H3U9, A0A0E0H514, A0A0E0H646, A0A0E0H9Y7, A0A0E0HD59, A0A0E0HMB3, A0A0E0HMB4, A0A0E0HMB5, A0A0E0HMC7, A0A0E0HSB2, A0A0E0HSH1, A0A0E0HU68, A0A0E0I863, A0A0E0IA21, A0A0E0INU0, A0A0E0INX1, A0A0E0JCE2
Mixed, incl. Terpene synthase, N-terminal domain, and Lipid droplet: A0A0E0FH21, A0A0E0FHW9, A0A0E0FY58, A0A0E0G9S5, A0A0E0GBN5, A0A0E0GMP3, A0A0E0GWK7, A0A0E0GZ99, A0A0E0GZA2, A0A0E0GZA5, A0A0E0GZA7, A0A0E0GZA8, A0A0E0H2T1, A0A0E0H3U9, A0A0E0H514, A0A0E0H646, A0A0E0H9Y7, A0A0E0HD59, A0A0E0HMB5, A0A0E0HSB2, A0A0E0I863, A0A0E0IA21, A0A0E0INU0
Mixed, incl. Transcription factor DIVARICATA-like, and Interferon-related developmental regulator: A0A0E0GJ22, A0A0E0HF61, A0A0E0HP61, A0A0E0HPZ1, A0A0E0I303, A0A0E0J5T4
Mixed, incl. Potassium channel tetramerisation-type BTB domain, and Terpene synthase, N-terminal domain: A0A0E0FH21, A0A0E0FHW9, A0A0E0FY58, A0A0E0G9S5, A0A0E0GMP3, A0A0E0GWK7, A0A0E0GZA7, A0A0E0GZA8, A0A0E0H2T1, A0A0E0H514, A0A0E0H9Y7, A0A0E0HD59, A0A0E0HMB5, A0A0E0I863, A0A0E0INU0
Mixed, incl. Protein of unknown function DUF2921, and Putative lipid-transfer protein DIR1-like: A0A0E0FH21, A0A0E0FY58, A0A0E0GMP3, A0A0E0GZA7, A0A0E0H9Y7, A0A0E0HD59, A0A0E0HMB5
Mixed, incl. Potassium channel tetramerisation-type BTB domain, and Plantacyanin: A0A0E0FHW9, A0A0E0GWK7, A0A0E0GZA8, A0A0E0H2T1, A0A0E0H514
Mixed, incl. Terpene cyclase-like 1, C-terminal domain, and Protein of unknown function DUF2921: A0A0E0FNJ3, A0A0E0G500, A0A0E0G8I5, A0A0E0GMD5, A0A0E0GRM8, A0A0E0GZA1, A0A0E0H0K0, A0A0E0HMB4, A0A0E0HMC7, A0A0E0HSH1, A0A0E0HU68, A0A0E0INX1
Helix-loop-helix DNA-binding domain, and Mannan endo-1,4-beta-mannosidase activity: A0A0E0FNJ3, A0A0E0G8I5, A0A0E0GRM8, A0A0E0HU68, A0A0E0INX1
Mixed, incl. Protein of unknown function DUF2921, and Putative lipid-transfer protein DIR1-like: A0A0E0G500, A0A0E0GZA1, A0A0E0H0K0, A0A0E0HMB4, A0A0E0HSH1
Sesquiterpene biosynthetic process, and Terpene cyclase-like 1, C-terminal domain: A0A0E0GMD4, A0A0E0GMM4, A0A0E0GX38, A0A0E0I755, A0A0E0ITU4
Mixed, incl. Terpene cyclase-like 1, C-terminal domain, and Protein of unknown function DUF2921: A0A0E0GBV9, A0A0E0GEN2, A0A0E0GY68, A0A0E0H4T4, A0A0E0H5V6, A0A0E0HCB2, A0A0E0HI12, A0A0E0HSP4, A0A0E0I277, A0A0E0ILR8, A0A0E0J4W8
Mixed, incl. Protein of unknown function DUF2921, and PLAC8 family: A0A0E0GEN2, A0A0E0HCB2, A0A0E0HI12, A0A0E0HSP4, A0A0E0I277
Mixed, incl. Microsporogenesis, and Cell wall pectin metabolic process: A0A0E0GBV9, A0A0E0H4T4, A0A0E0H5V6, A0A0E0ILR8, A0A0E0J4W8
Mixed, incl. Interferon-related developmental regulator, and Transcription repressor KANADI: A0A0E0FHD2, A0A0E0GBM9, A0A0E0H7G8, A0A0E0IBP6, A0A0E0IX13, A0A0E0IYA0
Mixed, incl. Rhamnogalacturonate lyase, and BRO1 domain-containing protein BROX: A0A0E0FKQ1, A0A0E0GBF3, A0A0E0GF89, A0A0E0GFA7, A0A0E0GLB3, A0A0E0GMA8, A0A0E0GNC8, A0A0E0GSL3, A0A0E0H5J4, A0A0E0HEB9, A0A0E0HK20, A0A0E0I495, A0A0E0IAD6, A0A0E0IC21, A0A0E0IC82, A0A0E0IFL8, A0A0E0IG43, A0A0E0IJF3, A0A0E0IXU3, A0A0E0J1W6, A0A0E0J6A3, A0A0E0J836
Mixed, incl. Rhamnogalacturonate lyase, and Ferritin-like domain: A0A0E0GF89, A0A0E0GLB3, A0A0E0GMA8, A0A0E0GNC8, A0A0E0H5J4, A0A0E0HEB9, A0A0E0HK20, A0A0E0IFL8, A0A0E0IG43, A0A0E0IJF3, A0A0E0IXU3, A0A0E0J1W6, A0A0E0J6A3, A0A0E0J836
Mixed, incl. Rhamnogalacturonate lyase, and Ferritin-like domain: A0A0E0GMA8, A0A0E0GNC8, A0A0E0H5J4, A0A0E0HEB9, A0A0E0HK20, A0A0E0IJF3, A0A0E0IXU3, A0A0E0J6A3
Mixed, incl. BRO1-like domain, and Rhamnogalacturonate lyase: A0A0E0GF89, A0A0E0GLB3, A0A0E0IFL8, A0A0E0IG43, A0A0E0J1W6, A0A0E0J836
Mixed, incl. BRO1 domain-containing protein BROX, and Tim23-like: A0A0E0FKQ1, A0A0E0GBF3, A0A0E0GFA7, A0A0E0GSL3, A0A0E0I495
Mixed, incl. Protein CHUP1-like, and Myosin XI tail binding: A0A0E0FQC3, A0A0E0FYZ5, A0A0E0GIA9, A0A0E0GQD7, A0A0E0I3A6
Mostly uncharacterized, incl. Protein of unknown function DUF1191, and Uncharacterized protein At1g76660-like: A0A0E0FX03, A0A0E0FZU6, A0A0E0G6B5, A0A0E0GF11, A0A0E0GN61, A0A0E0H517, A0A0E0HAV1, A0A0E0HIS3, A0A0E0HSV0, A0A0E0HZV8, A0A0E0IFL0, A0A0E0ISG0, A0A0E0IU07, A0A0E0JA48
Mixed, incl. Pla a 1-like, and Protein BPS1, chloroplastic: A0A0E0FZU6, A0A0E0GN61, A0A0E0HAV1, A0A0E0IFL0, A0A0E0IU07
Mixed, incl. Terpene cyclase-like 1, C-terminal domain, and Manganese ion binding: A0A0E0G6B5, A0A0E0HSV0, A0A0E0HZV8, A0A0E0ISG0, A0A0E0JA48
Mixed, incl. Cellular response to anoxia, and Probable metalloprotease EGY1-like: A0A0E0GT94, A0A0E0H3C1, A0A0E0HB71, A0A0E0IDJ4, A0A0E0IEE7
Mixed, incl. Epidermal patterning factor proteins, and Response to humidity: A0A0E0FHS5, A0A0E0FYA4, A0A0E0GB10, A0A0E0GGM7, A0A0E0GKN1, A0A0E0GT58, A0A0E0GYD1, A0A0E0GYS8, A0A0E0H1M7, A0A0E0HJ39, A0A0E0J9W4
Mixed, incl. Response to humidity, and Regulation of antifungal innate immune response: A0A0E0FYA4, A0A0E0GB10, A0A0E0GGM7, A0A0E0GKN1, A0A0E0H1M7, A0A0E0HJ39
Mixed, incl. Non-specific lipid-transfer protein-like, and R3H domain-containing protein 4: A0A0E0FJH0, A0A0E0FN72, A0A0E0FTS6, A0A0E0FUH5, A0A0E0FUH6, A0A0E0GB25, A0A0E0GIY8, A0A0E0GM00, A0A0E0GMU4, A0A0E0GR86, A0A0E0GVB2, A0A0E0GZ80, A0A0E0H4I1, A0A0E0HI70, A0A0E0HKW9, A0A0E0J2C0, A0A0E0J397, A0A0E0J6M1
Non-specific lipid-transfer protein-like, and S-adenosyl-L-methionine transport: A0A0E0FJH0, A0A0E0FUH6, A0A0E0GIY8, A0A0E0GMU4, A0A0E0H4I1
Mixed, incl. PRC-barrel domain, and R3H domain-containing protein 4: A0A0E0FN72, A0A0E0GM00, A0A0E0GR86, A0A0E0GZ80, A0A0E0HI70, A0A0E0HKW9, A0A0E0J397
Mostly uncharacterized, incl. Protein of unknown function DUF3339, and XH domain: A0A0E0FG57, A0A0E0FGA9, A0A0E0FIJ3, A0A0E0FLZ7, A0A0E0FS95, A0A0E0FTF8, A0A0E0FY51, A0A0E0G1L5, A0A0E0G534, A0A0E0G6X7, A0A0E0G715, A0A0E0G7M6, A0A0E0GBF5, A0A0E0GE60, A0A0E0GG93, A0A0E0GK60, A0A0E0GYB1, A0A0E0GZV1, A0A0E0GZW5, A0A0E0GZW8, A0A0E0H0D1, A0A0E0H0U5, A0A0E0H4N1, A0A0E0H571, A0A0E0H6L6, A0A0E0H8A4, A0A0E0HA29, A0A0E0HGX3, A0A0E0HKS7, A0A0E0HXF3, A0A0E0HZH5, A0A0E0I4T0, A0A0E0I6B5, A0A0E0I8J8, A0A0E0I9C8, A0A0E0I9V7, A0A0E0IG38, A0A0E0IH68, A0A0E0IKL3, A0A0E0IRA9, A0A0E0IVF5, A0A0E0IVK9, A0A0E0IVZ7, A0A0E0IX94, A0A0E0IYK8, A0A0E0IZ48, A0A0E0J5Z9, A0A0E0J610, A0A0E0JA22, A0A0E0JAG6, A0A0E0JBC2
Mostly uncharacterized, incl. Protein of unknown function DUF3339, and Putative nucleotide-diphospho-sugar transferase At1g28695/At4g15970-like: A0A0E0FG57, A0A0E0FIJ3, A0A0E0FLZ7, A0A0E0FS95, A0A0E0FTF8, A0A0E0G1L5, A0A0E0G534, A0A0E0G6X7, A0A0E0G715, A0A0E0GBF5, A0A0E0GE60, A0A0E0GG93, A0A0E0GYB1, A0A0E0GZV1, A0A0E0GZW5, A0A0E0GZW8, A0A0E0H0D1, A0A0E0H0U5, A0A0E0H4N1, A0A0E0H571, A0A0E0H6L6, A0A0E0H8A4, A0A0E0HA29, A0A0E0HGX3, A0A0E0HKS7, A0A0E0HXF3, A0A0E0HZH5, A0A0E0I4T0, A0A0E0I6B5, A0A0E0I8J8, A0A0E0I9C8, A0A0E0I9V7, A0A0E0IG38, A0A0E0IH68, A0A0E0IKL3, A0A0E0IRA9, A0A0E0IVF5, A0A0E0IX94, A0A0E0IYK8, A0A0E0IZ48, A0A0E0J5Z9, A0A0E0J610, A0A0E0JA22, A0A0E0JAG6, A0A0E0JBC2
Mixed, incl. Protein of unknown function DUF3339, and XH domain: A0A0E0FG57, A0A0E0FIJ3, A0A0E0FLZ7, A0A0E0FS95, A0A0E0FTF8, A0A0E0G534, A0A0E0G6X7, A0A0E0G715, A0A0E0GE60, A0A0E0GG93, A0A0E0GYB1, A0A0E0GZV1, A0A0E0GZW5, A0A0E0GZW8, A0A0E0H4N1, A0A0E0H571, A0A0E0H6L6, A0A0E0H8A4, A0A0E0HA29, A0A0E0HKS7, A0A0E0HXF3, A0A0E0HZH5, A0A0E0I4T0, A0A0E0I6B5, A0A0E0I8J8, A0A0E0I9C8, A0A0E0I9V7, A0A0E0IH68, A0A0E0IKL3, A0A0E0IRA9, A0A0E0IVF5, A0A0E0IX94, A0A0E0IYK8, A0A0E0IZ48, A0A0E0J5Z9, A0A0E0J610, A0A0E0JA22, A0A0E0JBC2
